Phosphatidylethanolamine biosynthesis in Aurantiacibacter rhizosphaerae

Class: Phospholipid metabolism. Proteins placed by automatic annotation (unreviewed entries).

Sub-pathway: phosphatidylethanolamine from CDP-diacylglycerol
Step 2 of 2: phosphatidylserine decarboxylase (EC 4.1.1.65). Genes: psd (GRF63_01450, A0A844XA91), psd (GRF63_15765, A0A844XHR0)
  a 1,2-diacyl-sn-glycero-3-phospho-L-serine + H(+) = a 1,2-diacyl-sn-glycero-3-phosphoethanolamine + CO2 [RHEA:20828]
